L-serine biosynthesis in Halopseudomonas phragmitis

Class: Amino-acid biosynthesis. Proteins placed by automatic annotation (unreviewed entries).

Sub-pathway: L-serine from 3-phospho-D-glycerate
Step 1 of 3: phosphoglycerate dehydrogenase (EC 1.1.1.95); 2-oxoglutarate reductase (EC 1.1.1.399). Genes: BVH74_07285 (A0A1V0B3V0)
  (2R)-3-phosphoglycerate + NAD(+) = 3-phosphooxypyruvate + NADH + H(+) [RHEA:12641]
  (R)-2-hydroxyglutarate + NAD(+) = 2-oxoglutarate + NADH + H(+) [RHEA:49612]
Step 2 of 3: phosphoserine transaminase (EC 2.6.1.52). Genes: serC (BVH74_10780, A0A1V0B5Z6)
  O-phospho-L-serine + 2-oxoglutarate = 3-phosphooxypyruvate + L-glutamate [RHEA:14329]
  4-(phosphooxy)-L-threonine + 2-oxoglutarate = (R)-3-hydroxy-2-oxo-4-phosphooxybutanoate + L-glutamate [RHEA:16573]
Step 3 of 3: phosphoserine phosphatase (EC 3.1.3.3). Genes: BVH74_08810 (A0A1V0B4H7)
  O-phospho-D-serine + H2O = D-serine + phosphate [RHEA:24873]
  O-phospho-L-serine + H2O = L-serine + phosphate [RHEA:21208]
